Organism: Spirodela polyrhiza
Source: MapMan bin assignment (MapMan store resource 545)

Genes assigned to this bin (1):
- spipo15g0006900

MapMan bin: Protein biosynthesis > organelle machinery > mitochondrial ribosome biogenesis > small ribosomal subunit proteome > component uS19m
Identifier: 17.6.1.3.18
Parent bin: Protein biosynthesis > organelle machinery > mitochondrial ribosome biogenesis > small ribosomal subunit proteome
